Amino acid metabolism > degradation > lysine
Beta vulgaris, MapMan bin assignment (PLAZA 5.0)

Identifier: 4.2.4
Parent bin: Amino acid metabolism > degradation
Child terms with annotated genes: Amino acid metabolism > degradation > lysine > bifunctional lysine ketoglutarate reductase and saccharopine dehydrogenase (2); Amino acid metabolism > degradation > lysine > piperideine-6-carboxylate dehydrogenase (1); Amino acid metabolism > degradation > lysine > D-2-hydroxyglutarate synthase (1); Amino acid metabolism > degradation > lysine > D-2-hydroxyglutarate dehydrogenase (1)

Amino acid metabolism > degradation > lysine > bifunctional lysine ketoglutarate reductase and saccharopine dehydrogenase (2):
EL10Ac8g18951, EL10Ac8g18953

Amino acid metabolism > degradation > lysine > piperideine-6-carboxylate dehydrogenase (1):
EL10Ac7g16425

Amino acid metabolism > degradation > lysine > D-2-hydroxyglutarate synthase (1):
EL10Ac6g13149

Amino acid metabolism > degradation > lysine > D-2-hydroxyglutarate dehydrogenase (1):
EL10As8g23880
